A KEGG organism pathway
Organism: Desulfurella acetivorans (Prokaryotes > Bacteria > Campylobacterota > Desulfurella)
Genes are placed on KEGG's reference pathway by orthology. The organism may not use every step.

[Reaction sequence 1]
1. D-Glucose 1-phosphate => dTDP-glucose. dTTP + D-Glucose 1-phosphate <=> Diphosphate + dTDP-glucose (R02328, EC 2.7.7.24). Catalysed by glucose-1-phosphate thymidylyltransferase: DESACE_01725.
2. dTDP-glucose => dTDP-4-oxo-6-deoxy-D-glucose. dTDP-glucose <=> dTDP-4-oxo-6-deoxy-D-glucose + H2O (R06513, EC 4.2.1.46). Catalysed by dTDP-glucose 4,6-dehydratase: DESACE_01730.
3. dTDP-4-oxo-6-deoxy-D-glucose <=> dTDP-4-dehydro-beta-L-rhamnose (R06514, EC 5.1.3.13). Catalysed by dTDP-4-dehydrorhamnose 3,5-epimerase: DESACE_05560.
4. dTDP-4-dehydro-beta-L-rhamnose => dTDP-L-rhamnose. dTDP-L-rhamnose + NADP+ <=> dTDP-4-dehydro-beta-L-rhamnose + NADPH + H+ (R02777, EC 1.1.1.133). Catalysed by dTDP-4-dehydrorhamnose reductase: DESACE_05555.

The pathway described above: Polyketide sugar unit biosynthesis - Desulfurella acetivorans
KEGG pathway dav00523
Class: Metabolism > Metabolism of terpenoids and polyketides

[Modules complete in this genome]
  dTDP-L-Rha biosynthesis, Glc-1P => dTDP-L-Rha (M00793)
